Mycolic acid biosynthesis in Actinacidiphila alni

Class: Lipid metabolism. Proteins placed by automatic annotation (unreviewed entries).

Member: enoyl-[acyl-carrier-protein] reductase (NADH) (EC 1.3.1.9). Genes: SAMN05216251_10926 (A0A1I2GEM9)
  a 2,3-saturated acyl-[ACP] + NAD(+) = a (2E)-enoyl-[ACP] + NADH + H(+) [RHEA:10240]
